Organism: Hoeflea marina. Proteins placed by automatic annotation (unreviewed entries).

Sub-pathway: UDP from UMP (UMPK route)
Step 1 of 1: UMP kinase (EC 2.7.4.22). Genes: pyrH (DFR52_101362, A0A317PTX6)
  UMP + ATP = UDP + ADP [RHEA:24400]

Sub-pathway: CTP from UDP
Step 2 of 2: CTP synthase (glutamine hydrolyzing) (EC 6.3.4.2). Genes: pyrG (DFR52_101394, A0A317PQD5)
  UTP + L-glutamine + ATP + H2O = CTP + L-glutamate + ADP + phosphate + 2 H(+) [RHEA:26426]
  L-glutamine + H2O = L-glutamate + NH4(+) [RHEA:15889]
  UTP + NH4(+) + ATP = CTP + ADP + phosphate + 2 H(+) [RHEA:16597]

Pathway: CTP biosynthesis via de novo pathway (pyrimidine metabolism) in Hoeflea marina.
